Organism: Asparagus officinalis
Source: MapMan bin assignment (PLAZA 5.0)

H3K9 (1):
evm.TU.AsparagusV1_02.2209.V1.1

H3K36 (4):
evm.TU.AsparagusV1_01.3313.V1.1, evm.TU.AsparagusV1_01.3402.V1.1, evm.TU.AsparagusV1_05.1460.V1.1, evm.TU.AsparagusV1_05.3090.V1.1

MapMan bin: Chromatin organisation > post-translational histone modification > histone lysine methylation > histone methylation reader activities
Identifier: 12.3.3.9
Parent bin: Chromatin organisation > post-translational histone modification > histone lysine methylation
Child terms with annotated genes: Chromatin organisation > post-translational histone modification > histone lysine methylation > histone methylation reader activities > histone H3K9 methylation reader (AGDP1) (1); Chromatin organisation > post-translational histone modification > histone lysine methylation > histone methylation reader activities > histone H3K36 methylation reader (EML) (4)
